EMBL GEMs Halorhodospira halophila SL1: Citric Acid Cycle
Organism: Halorhodospira halophila SL1
12 reactions and 15 genes.
The model file names no subsystems; reactions are grouped by the subsystem or pathway that their identifiers have in BiGG, VMH, KEGG or MetaCyc, so a group may be only a fragment of its pathway.

1. Oxoglutarate dehydrogenase (dihydrolipoamide S-succinyltransferase), EC 2.3.1.61
   CoA + S Succinyldihydrolipoamide -> Succinyl-CoA + Dihydrolipoamide  (cytosol)
   Genes: WP_011813884.1

2. Succinyl-CoA synthetase (ADP-forming), EC 6.2.1.5
   ATP + CoA + Succinate <-> ADP + Phosphate + Succinyl-CoA  (cytosol)
   Genes: WP_011815025.1 and WP_011815026.1

3. Fumarate reductase
   Fumarate + Menaquinol 8 -> Menaquinone 8 + Succinate  (cytosol)
   Genes: WP_011814237.1 and WP_011814238.1 and WP_011814239.1 and WP_081432197.1

4. Fumarate reductase, EC 1.3.99.1
   2-Demethylmenaquinol 8 + Fumarate -> 2-Demethylmenaquinone 8 + Succinate  (cytosol)
   Genes: WP_011814237.1 and WP_011814238.1 and WP_011814239.1 and WP_081432197.1

5. Fumarase, EC 4.2.1.2
   Fumarate + H2O <-> L-Malate  (cytosol)
   Genes: WP_011812843.1

6. Malate dehydrogenase, EC 1.1.1.37
   L-Malate + NAD+ <-> H+ + NADH + Oxaloacetate  (cytosol)
   Genes: WP_011813629.1

7. Citrate synthase, EC 2.3.3.3
   Acetyl-CoA + H2O + Oxaloacetate -> Citrate + CoA + H+  (cytosol)
   Genes: WP_011815037.1

8. Aconitase, EC 4.2.1.3
   Citrate <-> Isocitrate  (cytosol)
   Genes: WP_011814195.1

9. Aconitase (half-reaction B, Isocitrate hydro-lyase), EC 4.2.1.3
   Cis-Aconitate + H2O <-> Isocitrate  (cytosol)
   Genes: WP_011814195.1

10. Isocitrate dehydrogenase (NADP), EC 1.1.1.42
   Isocitrate + NADP+ <-> 2-Oxoglutarate + CO2 + NADPH  (cytosol)
   Genes: WP_011815075.1

11. 2-Oxogluterate dehydrogenase, EC 2.3.1.61
   2-Oxoglutarate + CoA + NAD+ -> CO2 + NADH + Succinyl-CoA  (cytosol)
   Genes: (WP_011813834.1 and WP_011813884.1 and WP_011813885.1) or (WP_011813883.1 and WP_011813884.1 and WP_011813885.1)

12. Aconitase (half-reaction A, Citrate hydro-lyase), EC 4.2.1.3
   Citrate <-> Cis-Aconitate + H2O  (cytosol)
   Genes: WP_011814195.1